Organism: Physcomitrium patens
Source: MapMan bin assignment (MapMan store resource 542)

Genes assigned to this bin (6):
pp3c14_19170v3.1, pp3c17_19050v3.1, pp3c17_19052v3.1, pp3c4_7330v3.1, pp3c7_4180v3.1, pp3c2_9920v3.1

MapMan bin: Redox homeostasis > glutathione-based redox regulation > glutathione S-transferase activities > class TCHQD glutathione S-transferase
Identifier: 10.3.3.6
Parent bin: Redox homeostasis > glutathione-based redox regulation > glutathione S-transferase activities
